EMBL GEMs Sorangium cellulosum So ce56 So ce 56: Glycolysis / Gluconeogenesis
Organism: Sorangium cellulosum So ce56 So ce 56
26 reactions and 40 genes.
The model file names no subsystems; reactions are grouped by the subsystem or pathway that their identifiers have in BiGG, VMH, KEGG or MetaCyc, so a group may be only a fragment of its pathway.

reaction | equation | compartment | EC | gene rule | PMID
Alcohol dehydrogenase (ethanol, NADP) | Ethanol + Nicotinamide adenine dinucleotide phosphate <-> Acetaldehyde + H+ + Nicotinamide adenine dinucleotide phosphate - reduced | cytosol | 1.1.1.1, 1.1.1.184, 1.1.1.2 | WP_012233110.1 or WP_012233750.1 | -
Enolase | D-Glycerate 2-phosphate <-> H2O + Phosphoenolpyruvate | cytosol | 4.2.1.11 | WP_012240306.1 | -
Pyruvate kinase | ADP + H+ + Phosphoenolpyruvate -> ATP + Pyruvate | cytosol | 2.7.1.40 | WP_012236443.1 or WP_012237172.1 | -
L-lactate dehydrogenase | L-Lactate + Nicotinamide adenine dinucleotide <-> H+ + Nicotinamide adenine dinucleotide - reduced + Pyruvate | cytosol | 1.1.1.27 | WP_012237876.1 | -
Pyruvate dehydrogenase | Coenzyme A + Nicotinamide adenine dinucleotide + Pyruvate -> Acetyl-CoA + CO2 + Nicotinamide adenine dinucleotide - reduced | cytosol | 2.3.1.12 | WP_012234956.1 and WP_012236430.1 and WP_012236431.1 and WP_012236432.1 | -
Pyruvate-ferredoxin oxidoreductase | Coenzyme A + Pyruvate + 2 Oxidized ferredoxin -> Acetyl-CoA + CO2 + H+ + 2 Reduced ferredoxin | cytosol | 1.2.7.1, 1.2.7.11 | WP_012237116.1 | -
Phosphoenolpyruvate synthase | ATP + H2O + Pyruvate -> AMP + 2 H+ + Phosphoenolpyruvate + Phosphate | cytosol | 2.7.9.2 | WP_012236810.1 or WP_012237202.1 or WP_012240456.1 | -
Glucose-1-phosphatase | D-Glucose 1-phosphate + H2O -> D-Glucose + Phosphate | periplasm | 3.1.3.10 | WP_012237977.1 | -
Glycine-cleavage complex | Nicotinamide adenine dinucleotide + Dihydrolipolprotein -> H+ + Nicotinamide adenine dinucleotide - reduced + Lipoylprotein | cytosol | 1.8.1.4 | WP_012234956.1 | -
Hexokinase (D-glucose:ATP) | ATP + D-Glucose -> ADP + D-Glucose 6-phosphate + H+ | cytosol | 2.7.1.2 | WP_012236983.1 or WP_012238662.1 or WP_012240275.1 | -
Glucose-6-phosphate isomerase | D-Glucose 6-phosphate <-> D-Fructose 6-phosphate | cytosol | 5.3.1.9 | WP_012238297.1 | -
Phosphofructokinase | ATP + D-Fructose 6-phosphate -> ADP + D-Fructose 1,6-bisphosphate + H+ | cytosol | 2.7.1.11 | WP_012236056.1 or WP_012238493.1 | -
Fructose-bisphosphate aldolase | D-Fructose 1,6-bisphosphate <-> Dihydroxyacetone phosphate + Glyceraldehyde 3-phosphate | cytosol | 4.1.2.13 | WP_012234559.1 or WP_012235211.1 | -
Triose-phosphate isomerase | Dihydroxyacetone phosphate <-> Glyceraldehyde 3-phosphate | cytosol | 5.3.1.1 | WP_012239957.1 or WP_080599118.1 | -
Glyceraldehyde-3-phosphate dehydrogenase | Glyceraldehyde 3-phosphate + Nicotinamide adenine dinucleotide + Phosphate <-> 3-Phospho-D-glyceroyl phosphate + H+ + Nicotinamide adenine dinucleotide - reduced | cytosol | 1.2.1.59 | WP_012239958.1 | -
Phosphoglycerate kinase | 3-Phospho-D-glycerate + ATP <-> 3-Phospho-D-glyceroyl phosphate + ADP | cytosol | 2.7.2.3 | WP_012239957.1 | -
Fructose-bisphosphatase | D-Fructose 1,6-bisphosphate + H2O -> D-Fructose 6-phosphate + Phosphate | cytosol | 3.1.3.11 | WP_012235210.1 or WP_012241166.1 | -
Phosphofructokinase (ppi-dependent | D-Fructose 6-phosphate + Diphosphate -> D-Fructose 1,6-bisphosphate + H+ + Phosphate | cytosol | 2.7.1.90 | WP_012236056.1 | -
PEPCK re | GTP + Oxaloacetate -> CO2 + GDP + Phosphoenolpyruvate | cytosol | 4.1.1.32 | WP_012235638.1 or WP_044968899.1 | -
Phosphoglycerate mutase | D-Glycerate 2-phosphate <-> 3-Phospho-D-glycerate | cytosol | 5.4.2.12 | WP_012233678.1 or WP_012234058.1 | -
1,4-alpha-glucan branching enzyme (glycogen -> bglycogen) | Glycogen -> Branching glycogen | cytosol | 2.4.1.18 | WP_012237126.1 | -
Glycogen phosphorylase | Branching glycogen + Phosphate -> D-Glucose 1-phosphate | cytosol | 2.4.1.1 | WP_012237020.1 | -
Glucose-1-phosphate adenylyltransferase | ATP + D-Glucose 1-phosphate + H+ -> ADPglucose + Diphosphate | cytosol | 2.7.7.27 | WP_012237977.1 or WP_044966636.1 | -
Glycogen synthase (ADPGlc) | ADPglucose -> ADP + Glycogen + H+ | cytosol | 2.4.1.21 | WP_012235792.1 or WP_012236874.1 or WP_080598773.1 | -
Glycogen phosphorylase | Glycogen + Phosphate -> D-Glucose 1-phosphate | cytosol | - | WP_012234929.1 or WP_012237020.1 or WP_012237126.1 | -
Glycogen debranching enzyme (bglycogen -> glycogen) | Branching glycogen -> Glycogen | cytosol | 2.4.1.18 | WP_012233938.1 | -

Genes: WP_012233110.1, WP_012233750.1, WP_012240306.1, WP_012234559.1, WP_012235211.1, WP_012235210.1, WP_012241166.1, WP_012237977.1, WP_012239958.1, WP_012234956.1, WP_012237126.1, WP_012234929.1, WP_012237020.1, WP_012235792.1, WP_012236874.1, WP_080598773.1, WP_012233938.1, WP_044966636.1, WP_012236983.1, WP_012238662.1, WP_012240275.1, WP_012237876.1, WP_012236430.1, WP_012236431.1, WP_012236432.1, WP_012235638.1, WP_044968899.1, WP_012236056.1, WP_012238493.1, WP_012238297.1, WP_012239957.1, WP_012233678.1, WP_012234058.1, WP_012237116.1, WP_012236810.1, WP_012237202.1, WP_012240456.1, WP_012236443.1, WP_012237172.1, WP_080599118.1